Pathway: Aminoacyl-tRNA biosynthesis - Aeribacillus composti
KEGG pathway acop00970
Organism: Aeribacillus composti (Prokaryotes > Bacteria > Bacilli > Aeribacillus)
Projected from a reference pathway through KEGG orthologs, so not all of it need apply to this organism.
Class: Genetic Information Processing > Translation

## Reactions
  L-Tyrosine => L-Tyrosyl-tRNA(Tyr). ATP + L-Tyrosine + tRNA(Tyr) <=> AMP + Diphosphate + L-Tyrosyl-tRNA(Tyr) (R02918, EC 6.1.1.1). Catalysed by tyrosyl-tRNA synthetase: tyrS (RI196_14205).
  L-Alanine => L-Alanyl-tRNA. ATP + L-Alanine + tRNA(Ala) <=> AMP + Diphosphate + L-Alanyl-tRNA (R03038, EC 6.1.1.7). Catalysed by alanyl-tRNA synthetase: alaS (RI196_13155).
  L-Arginine => L-Arginyl-tRNA(Arg). ATP + L-Arginine + tRNA(Arg) <=> AMP + Diphosphate + L-Arginyl-tRNA(Arg) (R03646, EC 6.1.1.19). Catalysed by arginyl-tRNA synthetase: argS (RI196_17680).
  L-Asparagine => L-Asparaginyl-tRNA(Asn). ATP + L-Asparagine + tRNA(Asn) <=> AMP + Diphosphate + L-Asparaginyl-tRNA(Asn) (R03648, EC 6.1.1.22). Catalysed by asparaginyl-tRNA synthetase: asnS (RI196_11510).
  L-Asparaginyl-tRNA(Asn) => L-Aspartyl-tRNA(Asn). L-Asparaginyl-tRNA(Asn) + L-Glutamate + Orthophosphate + ADP <=> L-Aspartyl-tRNA(Asn) + L-Glutamine + ATP + H2O (R04212, EC 6.3.5.6). Catalysed by aspartyl-tRNA(Asn)/glutamyl-tRNA(Gln) amidotransferase subunit A: gatA (RI196_16655); aspartyl-tRNA(Asn)/glutamyl-tRNA(Gln) amidotransferase subunit B: gatB (RI196_16650); aspartyl-tRNA(Asn)/glutamyl-tRNA(Gln) amidotransferase subunit C: gatC (RI196_16660).
  L-Cysteine => L-Cysteinyl-tRNA(Cys). ATP + L-Cysteine + tRNA(Cys) <=> AMP + Diphosphate + L-Cysteinyl-tRNA(Cys) (R03650, EC 6.1.1.16). Catalysed by cysteinyl-tRNA synthetase: cysS (RI196_00655).
  L-Glutamate => L-Glutamyl-tRNA(Gln). ATP + L-Glutamate + tRNA(Gln) <=> AMP + Diphosphate + L-Glutamyl-tRNA(Gln) (R03651, EC 6.1.1.24). Catalysed by nondiscriminating glutamyl-tRNA synthetase: gltX (RI196_00645).
  Glutaminyl-tRNA => L-Glutamyl-tRNA(Gln). Glutaminyl-tRNA + L-Glutamate + Orthophosphate + ADP <=> L-Glutamyl-tRNA(Gln) + L-Glutamine + ATP + H2O (R03905, EC 6.3.5.7). Catalysed by aspartyl-tRNA(Asn)/glutamyl-tRNA(Gln) amidotransferase subunit A: gatA; aspartyl-tRNA(Asn)/glutamyl-tRNA(Gln) amidotransferase subunit B: gatB; aspartyl-tRNA(Asn)/glutamyl-tRNA(Gln) amidotransferase subunit C: gatC.
  Glycine => Glycyl-tRNA(Gly). ATP + Glycine + tRNA(Gly) <=> AMP + Diphosphate + Glycyl-tRNA(Gly) (R03654, EC 6.1.1.14). Catalysed by glycyl-tRNA synthetase alpha chain: glyQ (RI196_12840); glycyl-tRNA synthetase beta chain: glyS (RI196_12835).
  L-Histidine => L-Histidyl-tRNA(His). ATP + L-Histidine + tRNA(His) <=> AMP + Diphosphate + L-Histidyl-tRNA(His) (R03655, EC 6.1.1.21). Catalysed by histidyl-tRNA synthetase: hisS (RI196_13215).
  L-Isoleucine => L-Isoleucyl-tRNA(Ile). ATP + L-Isoleucine + tRNA(Ile) <=> AMP + Diphosphate + L-Isoleucyl-tRNA(Ile) (R03656, EC 6.1.1.5). Catalysed by isoleucyl-tRNA synthetase: ileS (RI196_11120).
  L-Leucine => L-Leucyl-tRNA. ATP + L-Leucine + tRNA(Leu) <=> AMP + Diphosphate + L-Leucyl-tRNA (R03657, EC 6.1.1.4). Catalysed by leucyl-tRNA synthetase: leuS (RI196_04900).
  L-Lysine => L-Lysyl-tRNA. ATP + L-Lysine + tRNA(Lys) <=> AMP + Diphosphate + L-Lysyl-tRNA (R03658, EC 6.1.1.6). Catalysed by lysyl-tRNA synthetase, class II: lysS (RI196_00445).
  L-Methionine => L-Methionyl-tRNA. ATP + L-Methionine + tRNA(Met) <=> AMP + Diphosphate + L-Methionyl-tRNA (R03659, EC 6.1.1.10). Catalysed by methionyl-tRNA synthetase: metG (RI196_00215).
  L-Methionyl-tRNA + 10-Formyltetrahydrofolate <=> Tetrahydrofolate + N-Formylmethionyl-tRNA (R03940, EC 2.1.2.9). Catalysed by methionyl-tRNA formyltransferase: fmt (RI196_10975).
  L-Phenylalanine => L-Phenylalanyl-tRNA(Phe). ATP + L-Phenylalanine + tRNA(Phe) <=> AMP + Diphosphate + L-Phenylalanyl-tRNA(Phe) (R03660, EC 6.1.1.20). Catalysed by phenylalanyl-tRNA synthetase alpha chain: pheS (RI196_13710); phenylalanyl-tRNA synthetase beta chain: pheT (RI196_13705).
  L-Proline => L-Prolyl-tRNA(Pro). ATP + L-Proline + tRNA(Pro) <=> AMP + Diphosphate + L-Prolyl-tRNA(Pro) (R03661, EC 6.1.1.15). Catalysed by prolyl-tRNA synthetase: RI196_10565.
  L-Serine => L-Seryl-tRNA(Ser). ATP + L-Serine + tRNA(Ser) <=> AMP + Diphosphate + L-Seryl-tRNA(Ser) (R03662, EC 6.1.1.11). Catalysed by seryl-tRNA synthetase: serS (RI196_00090).
  L-Threonine => L-Threonyl-tRNA(Thr). ATP + L-Threonine + tRNA(Thr) <=> AMP + Diphosphate + L-Threonyl-tRNA(Thr) (R03663, EC 6.1.1.3). Catalysed by threonyl-tRNA synthetase: thrS (RI196_13770).
  L-Tryptophan => L-Tryptophanyl-tRNA(Trp). ATP + L-Tryptophan + tRNA(Trp) <=> AMP + Diphosphate + L-Tryptophanyl-tRNA(Trp) (R03664, EC 6.1.1.2). Catalysed by tryptophanyl-tRNA synthetase: trpS (RI196_05450).
  L-Valine => L-Valyl-tRNA(Val). ATP + L-Valine + tRNA(Val) <=> AMP + Diphosphate + L-Valyl-tRNA(Val) (R03665, EC 6.1.1.9). Catalysed by valyl-tRNA synthetase: RI196_13460.
  L-Aspartate => L-Aspartyl-tRNA(Asp). tRNA(Asp) + L-Aspartate + ATP <=> L-Aspartyl-tRNA(Asp) + Diphosphate + AMP (R05577, EC 6.1.1.12). Catalysed by aspartyl-tRNA synthetase: aspS (RI196_13210).
  L-Glutamate => L-Glutamyl-tRNA(Glu). tRNA(Glu) + L-Glutamate + ATP <=> L-Glutamyl-tRNA(Glu) + Diphosphate + AMP (R05578, EC 6.1.1.24). Catalysed by nondiscriminating glutamyl-tRNA synthetase: gltX.
  L-Serine => L-Seryl-tRNA(Sec). ATP + L-Serine + tRNA(Sec) <=> AMP + Diphosphate + L-Seryl-tRNA(Sec) (R08218, EC 6.1.1.11). Catalysed by seryl-tRNA synthetase: serS.

## Other genes on the map
  RI196_00050: tRNA-Ala [K14218]
  RI196_00985: tRNA-Ala [K14218]
  RI196_00505: tRNA-Ala [K14218]
  RI196_04695: tRNA-Ala [K14218]
